EMBL GEMs Devosia riboflavina IFO13584: Glycine, serine, alanine, and threonine metabolism
Organism: Devosia riboflavina IFO13584
4 reactions and 4 genes.
The model file names no subsystems; reactions are grouped by the subsystem or pathway that their identifiers have in BiGG, VMH, KEGG or MetaCyc, so a group may be only a fragment of its pathway.

reaction | equation | compartment | EC | gene rule | PMID
Glycine C acetyltransferase  irreversible | L-2-Amino-3-oxobutanoate + CoA -> Acetyl-CoA + Glycine | cytosol | 2.3.1.37 | WP_035087369.1 | -
HSDx | L-Homoserine + NAD+ <-> L-Aspartate 4-semialdehyde + H+ + NADH | cytosol | 1.1.1.3 | WP_084587569.1 | -
L-allo-Threonine Aldolase | L-Allo-threonine -> Acetaldehyde + Glycine | cytosol | 4.1.2.5 | WP_035080393.1 or WP_035081606.1 | -
Threonine aldolase | L-Threonine -> Acetaldehyde + Glycine | cytosol | 4.1.2.5 | WP_035081606.1 | -

Genes: WP_035087369.1, WP_084587569.1, WP_035080393.1, WP_035081606.1